EMBL GEMs Aerococcus urinaehominis CCUG42038B: Vitamins and Cofactor Biosynthesis
Organism: Aerococcus urinaehominis CCUG42038B
3 reactions and 2 genes.
The model file names no subsystems; reactions are grouped by the subsystem or pathway that their identifiers have in BiGG, VMH, KEGG or MetaCyc, so a group may be only a fragment of its pathway.

reaction | equation | compartment | EC | gene rule | PMID
Acyl Carrier Protein Synthase | CoA + H2O -> 2 H+ + Pantetheine 4'-phosphate + Adenosine 3',5'-bisphosphate | cytosol | 3.6.1.- | WP_067979010.1 | -
5,10-methylenetetrahydrofolate reductase (FADH2) | FADH2 + H+ + 5,10-Methylenetetrahydrofolate -> 5-Methyltetrahydrofolate + FAD | cytosol | 1.7.99.5 | - | -
Phosphopantothenate-cysteine ligase | D-4'-Phosphopantothenate + CTP + L-Cysteine -> N-((R)-4-Phosphopantothenoyl)-L-cysteine + CDP + H+ + Phosphate | cytosol | 6.3.2.5 | WP_067978027.1 | -

Genes: WP_067979010.1, WP_067978027.1